Glycolate and Glyoxylate Degradation II (PW557650)

Organism: Veillonella atypica ACS-049-V-Sch6
Category: Metabolic
Propagated by homology from PW002021

Description:
Oxaloglycolate (2-Hydroxy-3-oxosuccinate) interacts with a tartrate dehydrogenase resulting in a L-tartrate. L-tartrate then interacts with tartrate dehydrogenase resulting in a Oxaloacetate. Oxaloacetate and acetyl-coa interact to result in a citrate which is processed by a aconitate hydratase resulting in a cis-Aconitate and further more into a isocitrate which will eventually be procressed into a glyoxylic acid. Glyoxylic acid can either be metabolized into L-malic acid by a reaction with acetyl-CoA and Water through a malate synthase G which also releases hydrogen ion and Coenzyme A. L-malic acid is then incorporated into the TCA cycle. Glyoxylic acid can also be metabolized by glyoxylate carboligase, releasing a carbon dioxide and tartronate semialdehyde. The latter compound is then reduced by an NADH driven tartronate semialdehyde reductase 2 resulting in glyceric acid. Glyceric acid is phosphorylated by a glycerate kinase 2 resulting in a 3-phosphoglyceric acid. This compound is then integrated into various other pathways: cysteine biosynthesis, serine biosynthesis and glycolysis and pyruvate dehydrogenase.

Reactions among these elements:
1. Oxalacetic acid => Citric acid

Proteins:
Leucine--tRNA ligase; 3-isopropylmalate dehydratase large subunit; L(+)-tartrate dehydratase subunit alpha; L(+)-tartrate dehydratase subunit beta; 3-isopropylmalate dehydrogenase; Pyruvate dehydrogenase

Genes in the diagram:
leuC

Compounds and other labels in the diagram:
2-Hydroxy-3-oxosuccinate; 3-isopropylmalate dehydrogenase ; 3-Phosphoglyceric acid; Acetyl-CoA; Adenosine diphosphate; Adenosine triphosphate; Carbon dioxide; cis-Aconitic acid; Citric acid; Coenzyme A; Glyceric acid; Glyoxylic acid; Hydrogen Ion; Isocitric acid; L-Malic acid; Magnesium; NAD; NADH; Oxalacetic acid; Protein; Succinic acid; Tartaric acid; Tartronate semialdehyde; Water